Chromatin organisation > nucleosome remodeling > ISWI chromatin remodeling complexes > ISWI-CDM complex
Marchantia polymorpha, MapMan bin assignment (PLAZA 5.0)

Identifier: 12.4.2.2
Parent bin: Chromatin organisation > nucleosome remodeling > ISWI chromatin remodeling complexes
Child terms with annotated genes: Chromatin organisation > nucleosome remodeling > ISWI chromatin remodeling complexes > ISWI-CDM complex > component DDP (1)

Chromatin organisation > nucleosome remodeling > ISWI chromatin remodeling complexes > ISWI-CDM complex > component DDP (1):
Mapoly0044s0125
